Phenylacetate degradation in Tepidanaerobacter syntrophicus

Class: Aromatic compound metabolism. Proteins placed by automatic annotation (unreviewed entries).

Member: phenylacetate--CoA ligase (EC 6.2.1.30). Genes: TSYNT_745 (A0A0U9HL32), TSYNT_7187 (A0A0U9HMR8)
  2-phenylacetate + ATP + CoA = phenylacetyl-CoA + AMP + diphosphate [RHEA:20956]
